Selenocysteinyl-tRNA(Sec) biosynthesis in Tessaracoccus bendigoensis DSM 12906

Class: Aminoacyl-tRNA biosynthesis. Proteins placed by automatic annotation (unreviewed entries).

Sub-pathway: L-seryl-tRNA(Sec) from L-serine and tRNA(Sec)
Step 1 of 1: serine--tRNA ligase (EC 6.1.1.11). Genes: serS (SAMN02745244_00948, A0A1M6DKJ6)
  tRNA(Ser) + L-serine + ATP = L-seryl-tRNA(Ser) + AMP + diphosphate + H(+) [RHEA:12292]
  tRNA(Sec) + L-serine + ATP = L-seryl-tRNA(Sec) + AMP + diphosphate + H(+) [RHEA:42580]
